Amino acid metabolism > biosynthesis > aspartate family > aspartate-derived amino acids
Lonicera japonica, MapMan bin assignment (PLAZA 5.0)

Identifier: 4.1.2.2
Parent bin: Amino acid metabolism > biosynthesis > aspartate family
Child terms with annotated genes: Amino acid metabolism > biosynthesis > aspartate family > aspartate-derived amino acids > aspartate kinase (1); Amino acid metabolism > biosynthesis > aspartate family > aspartate-derived amino acids > aspartate-semialdehyde dehydrogenase (1); Amino acid metabolism > biosynthesis > aspartate family > aspartate-derived amino acids > lysine (10); Amino acid metabolism > biosynthesis > aspartate family > aspartate-derived amino acids > bifunctional homoserine dehydrogenase and aspartate kinase (1); Amino acid metabolism > biosynthesis > aspartate family > aspartate-derived amino acids > homoserine kinase (1); Amino acid metabolism > biosynthesis > aspartate family > aspartate-derived amino acids > methionine (21); Amino acid metabolism > biosynthesis > aspartate family > aspartate-derived amino acids > threonine (2); Amino acid metabolism > biosynthesis > aspartate family > aspartate-derived amino acids > isoleucine (13)

Amino acid metabolism > biosynthesis > aspartate family > aspartate-derived amino acids > aspartate kinase (1):
- Lj7A616T60

Amino acid metabolism > biosynthesis > aspartate family > aspartate-derived amino acids > aspartate-semialdehyde dehydrogenase (1):
Lj6A736T83

Amino acid metabolism > biosynthesis > aspartate family > aspartate-derived amino acids > lysine (10):
- Lj2A100T74
- Lj3C650T5
- Lj3C651T3
- Lj5A195T74
- Lj6C283G4
- Lj6C687T4
- Lj7A526G81
- Lj9C375G10
- Lj9C571T6
- Lju470A2T32

Amino acid metabolism > biosynthesis > aspartate family > aspartate-derived amino acids > bifunctional homoserine dehydrogenase and aspartate kinase (1):
Lj8A621G19

Amino acid metabolism > biosynthesis > aspartate family > aspartate-derived amino acids > homoserine kinase (1):
Lj9P408T30

Amino acid metabolism > biosynthesis > aspartate family > aspartate-derived amino acids > methionine (21):
- Lj3C1034G14
- Lj6A645T38
- Lj3C730T4
- Lj2A893T36
- Lj5A185T60
- Lj3A728T53
- Lj2A418T66
- Lj9A323T50
- Lj3C1015T9
- Lj5A286G24
- Lj9A389T64
- Lju124A5T22
- Lj5A286G23
- Lj8C110T8
- Lj1A1103T61
- Lj4C914T8
- Lj8C155G9
- Lj9C258G8
- Lj1C49G14
- Lj6A645T39
- Lj9C323T5

Amino acid metabolism > biosynthesis > aspartate family > aspartate-derived amino acids > threonine (2):
Lj4P288T14 Lj9P521T29

Amino acid metabolism > biosynthesis > aspartate family > aspartate-derived amino acids > isoleucine (13):
Lj1A572G29, Lj1A687T18, Lj1A872G53, Lj1C685T11, Lj1C685T12, Lj2A27T67, Lj2A424T68, Lj4A168T49, Lj4A750T29, Lj6C614G9, Lj8C103T21, Lj8C169T22, Lj9P479T33
